Organism: Rattus norvegicus (translated from human by orthology)

Regulation collected from pathway and interaction resources:
1. A0A8I6GCP2 acts on [this gene product] [ACSN, PhosphoSite, iPTMnet; PMID 11980723, 15121840, 16511445, 21233202, 7641885, 18411282]
2. A6J4J4 activates [this gene product] [BioGRID, PhosphoPoint, PhosphoSite, RLIMS-P, SIGNOR, SPIKE, Wang, iPTMnet, phosphoELM; PMID 15840767, 15173573]
3. Abl1 acts on [this gene product] [PhosphoSite, iPTMnet; PMID 20080774, 30190682]
4. Cdk1 (Cyclin-dependent kinase 1) activates [this gene product] [SIGNOR, iPTMnet; PMID 21209322]
5. Cdk5 (Cyclin-dependent kinase 5) activates [this gene product] [HPRD, PhosphoSite, REACH, RLIMS-P, SIGNOR, dbPTM, iPTMnet; PMID 21209322]
6. Fos (Protein c-Fos) activates [this gene product] [SPIKE; PMID 18056707]
7. Jun (Transcription factor Jun) activates [this gene product] [SPIKE; PMID 18056707]
8. Ptpn6 inhibits [this gene product] [DEPOD, InnateDB, IntAct, SIGNOR; PMID 20351292]
9. Signalling regulators without a cited paper, each activates [this gene product]: A0A8I5Y0U5, Chp1, Chp2, LOC120102456, Ppp3ca, Ppp3cb, Ppp3cc, Ppp3r1 [Wang]
10. Signalling regulators without a cited paper, each inhibits [this gene product]: Gsk3b [Wang]
11. A0A0G2JSI8 regulates transcription of [this gene product] [HTRIdb; PMID 20610535]
12. A6JFJ9 represses transcription of [this gene product] [ExTRI, NTNU.Curated, TRRUST, DoRothEA confidence D; PMID 24407731]
13. Foxp3 regulates transcription of [this gene product] [HTRIdb; PMID 20554955]
14. Phosphorylation at Thr152 by Cdk5 [PhosphoSite, REACH, RLIMS-P, SIGNOR, dbPTM; PMID 21209322]; Cdk1 [SIGNOR; PMID 21209322]
15. Dephosphorylation at Tyr160 by Ptpn6 [SIGNOR; PMID 20351292]
16. Phosphorylation at Tyr160 by Ptpn6 [SIGNOR; PMID 20351292]; Abl1 [PhosphoSite]
17. Phosphorylation at Ser1367 by A6J4J4 [KEA, PhosphoSite, SIGNOR, phosphoELM; PMID 15173573]
18. Phosphorylation at Ser1371 by A6J4J4 [SIGNOR; PMID 15173573]
19. Binding partners, no direction known: [this gene product] [HINT, HPRD; PMID 11485737, 11780147]; Tbc1d4 [HPRD, SPIKE; PMID 12421765, 17145710]

Target: Nfat5
Identifier: D3ZGB1
Protein name: Nuclear factor of activated T-cells 5